One subsystem of AGORA2 Coprobacillus sp 29 1, a genome-scale metabolic model of Coprobacillus sp 29 1, version 2.01: 8 reactions and 14 genes.

1. Galactitol-1-phosphate dehydrogenase, EC 1.1.1.251
   Galactitol 1-phosphate + Nicotinamide adenine dinucleotide <=> proton + Nicotinamide adenine dinucleotide - reduced + D-Tagatose 6-phosphate  (cytosol)
   Genes: 469596.3.peg.703

2. b-galactosidase, EC 3.2.1.23
   Water + Lactose => D-Galactose + D-glucose  (cytosol)
   Genes: 469596.3.peg.1743 or 469596.3.peg.663 or 469596.3.peg.81

3. Galactokinase, EC 2.7.1.6
   ATP + D-Galactose => ADP + D-galactopyranose 1-phosphate + proton  (cytosol)
   Genes: 469596.3.peg.2975

4. Galactose-1-Phosphate Uridylyltransferase, EC 2.7.7.10, 2.7.7.64
   D-galactopyranose 1-phosphate + proton + UTP <=> Diphosphate + UDP-D-galactose(2-)  (cytosol)
   Genes: 469596.3.peg.2977

5. UDPglucose 4-Epimerase, EC 5.1.3.2
   UDPglucose <=> UDP-D-galactose(2-)  (cytosol)
   Genes: (469596.3.peg.1142 and 469596.3.peg.1146) or (469596.3.peg.1193 and 469596.3.peg.1194) or 469596.3.peg.584

6. UDPglucose-Hexose-1-Phosphate Uridylyltransferase, EC 2.7.7.12
   D-galactopyranose 1-phosphate + UDPglucose <=> D-Glucose 1-phosphate + UDP-D-galactose(2-)  (cytosol)

7. UTP-Glucose-1-Phosphate Uridylyltransferase, EC 2.7.7.9
   D-Glucose 1-phosphate + proton + UTP <=> Diphosphate + UDPglucose  (cytosol)
   Genes: 469596.3.peg.2740

8. Tagatose-bisphosphate aldolase, EC 4.1.2.40
   D-Tagatose 1,6-biphosphate <=> Dihydroxyacetone phosphate + Glyceraldehyde 3-phosphate  (cytosol)
   Genes: 469596.3.peg.272 or 469596.3.peg.705

Genes: 469596.3.peg.2975, 469596.3.peg.2977, 469596.3.peg.2740, 469596.3.peg.703, 469596.3.peg.1743, 469596.3.peg.663, 469596.3.peg.81, 469596.3.peg.272, 469596.3.peg.705, 469596.3.peg.1142, 469596.3.peg.1146, 469596.3.peg.1193, 469596.3.peg.1194, 469596.3.peg.584

Subsystem: Galactose metabolism